Membrane Lipid Metabolism in Streptococcus criceti HS 6
Subsystem of EMBL GEMs Streptococcus criceti HS 6, a genome-scale metabolic model of Streptococcus criceti HS 6. It holds 9 reactions and 5 genes.
The model file names no subsystems; reactions are grouped by the subsystem or pathway that their identifiers have in BiGG, VMH, KEGG or MetaCyc, so a group may be only a fragment of its pathway.

- 2 Acetyl-CoA <-> Acetoacetyl-CoA + Coenzyme A in the cytosol. Acetyl-CoA C-acetyltransferase (EC 2.3.1.9), no gene assigned.
- Acetyl-CoA + ATP + Bicarbonate -> ADP + H+ + Malonyl-CoA + Phosphate in the cytosol. Acetyl-CoA carboxylase (EC 6.4.1.2), no gene assigned.
- Acyl carrier protein + Malonyl-CoA <-> Coenzyme A + Malonyl-[acyl-carrier protein] in the cytosol. Malonyl-CoA-ACP transacylase (EC 2.3.1.86), encoded by WP_004228478.1 and WP_004229666.1.
- Acetyl-ACP + H+ + Malonyl-[acyl-carrier protein] -> Acyl carrier protein + Acetoacetyl-ACP + CO2 in the cytosol. Beta-ketoacyl-ACP synthase (EC 2.3.1.86), encoded by WP_004225267.1 or WP_004226416.1 or WP_004230038.1.
- Acyl carrier protein + Acetyl-CoA <-> Acetyl-ACP + Coenzyme A in the cytosol. Acetyl-CoA ACP transacylase (EC 2.3.1.86), encoded by WP_004225267.1 or WP_004230038.1 or (WP_004225267.1 and WP_004229666.1).
- Acetyl-CoA + H+ + Malonyl-[acyl-carrier protein] -> Acetoacetyl-ACP + CO2 + Coenzyme A in the cytosol. Beta-ketoacyl-ACP synthase (2) (EC 2.3.1.180), encoded by WP_004225267.1 or WP_004230038.1.
- H+ + Malonyl-[acyl-carrier protein] -> Acetyl-ACP + CO2 in the cytosol. Malonyl-ACP decarboxylase (EC 4.1.1.87), encoded by WP_004225267.1 or WP_004230038.1.
- Butanoyl-CoA + Flavin adenine dinucleotide oxidized <-> Crotonoyl-CoA + Flavin adenine dinucleotide reduced in the cytosol. Acyl-CoA dehydrogenase (butanoyl-CoA) (EC 1.3.99.3), no gene assigned.
- Flavin adenine dinucleotide oxidized + Hexanoyl-CoA (n-C6:0CoA) <-> Flavin adenine dinucleotide reduced + Trans-Hex-2-enoyl-CoA in the cytosol. Acyl-CoA dehydrogenase (hexanoyl-CoA) (EC 1.3.99.3), no gene assigned.

Genes: WP_004225267.1, WP_004230038.1, WP_004229666.1, WP_004226416.1, WP_004228478.1